# Efferocytosis - Azospirillum humicireducens
KEGG pathway ahu04148
Organism: Azospirillum humicireducens (Prokaryotes > Bacteria > Alphaproteobacteria > Azospirillum)
Genes are placed on KEGG's reference pathway by orthology. The organism may not use every step.
Class: Cellular Processes > Transport and catabolism

Genes
* rocF (A6A40_15365): arginase [K01476; EC 3.5.3.1]
* A6A40_02035: type III PLP-dependent enzyme [K01581; EC 4.1.1.17]
* A6A40_04930: type III PLP-dependent enzyme [K01581; EC 4.1.1.17]
* A6A40_20110: amino acid decarboxylase [K01581; EC 4.1.1.17]
* petA (A6A40_28315): ubiquinol-cytochrome c reductase iron-sulfur subunit [K00411; EC 7.1.1.8]
